3-hydroxypropanoate/4-hydroxybutanate cycle in Ectocarpus subulatus
Subsystem of phaeogem Ectocarpus subulatus, a genome-scale metabolic model of Ectocarpus subulatus. It holds 8 reactions and 59 genes.

- 2 acetyl-CoA ⇌ acetoacetyl-CoA + CoA in the cytosol. Acetyl-CoA:acetyl-CoA C-acetyltransferase, encoded by (EsuBft55_6) or (EsuBft175_9) or (EsuBft371_7) or (EsuBft784_8) or (EsuBft957_16) or (EsuBft2752_4) or (EsuBft55_8) or (EsuBft55_7) or (EsuBft371_8).
- (S)-3-hydroxybutanoyl-CoA + NAD+ ⇌ acetoacetyl-CoA + NADH + H+ in the cytosol. (S)-3-Hydroxybutanoyl-CoA:NAD+ oxidoreductase, encoded by (EsuBft1484_6) or (EsuBft175_9) or (EsuBft55_6) or (EsuBft1203_2) or (EsuBft359_6) or (EsuBft2319_2) or (EsuBft1627_5 and EsuBft1627_4) or (EsuBft2752_4) or (EsuBft169_12) or (EsuBft925_7) or (EsuBft147_23).
- (R)-methylmalonyl-CoA ⇌ succinyl-CoA in the cytosol. (R)-2-Methyl-3-oxopropanoyl-CoA CoA-carbonylmutase, encoded by EsuBft374_14.
- ATP + propanoyl-CoA + hydrogencarbonate ⇌ H+ + (S)-methylmalonyl-CoA + phosphate + ADP in the cytosol. Propanoyl-CoA:carbon-dioxide ligase (ADP-forming), encoded by (EsuBft1441_2) or (EsuBft654_4) or (EsuBft481_9) or (EsuBft70_15) or (EsuBft654_6) or (EsuBft654_9) or (EsuBft654_8) or (EsuBft654_5) or (EsuBft70_16) or (EsuBft654_7).
- 3-hydroxypropanoyl-CoA ⇌ acryloyl-CoA + H2O in the cytosol. 3-hydroxypropionyl-CoA dehydratase, encoded by (EsuBft327_7) or (EsuBft327_5) or (EsuBft327_6).
- hydrogencarbonate + H+ ⇌ CO2 + H2O in the cytosol. carbonate dehydratase, encoded by (EsuBft639_11) or (EsuBft3642_2 and EsuBft3642_3) or (EsuBft3215_2) or (EsuBft3642_3) or (EsuBft879_7) or (EsuBft949_6) or (EsuBft949_8) or (EsuBft3942_2) or (EsuBft949_7) or (EsuBft3215_3) or (EsuBft639_13) or (EsuBft639_12) or (EsuBft3215_4) or (EsuBft879_8).
- hydrogencarbonate + a [biotin carboxyl-carrier-protein dimer]-N6-biotinyl-L-lysine + ATP → phosphate + a [carboxyl-carrier protein dimer]-N6-carboxybiotinyl-L-lysine + ADP + H+ in the cytosol. biotin carboxylase, encoded by (EsuBft161_11) or (EsuBft172_2) or (EsuBft218_9) or (EsuBft748_6) or (EsuBft204_28) or (EsuBft1441_2) or (EsuBft639_5) or (EsuBft162_3) or (EsuBft654_9) or (EsuBft639_2) or (EsuBft654_7) or (EsuBft639_3) or (EsuBft654_6) or (EsuBft639_4) or (EsuBft654_8) or (EsuBft654_4) or (EsuBft654_5) or (EsuBft1441_3) or (EsuBft162_2).
- acetyl-CoA + a [carboxyl-carrier protein dimer]-N6-carboxybiotinyl-L-lysine → malonyl-CoA + a [biotin carboxyl-carrier-protein dimer]-N6-biotinyl-L-lysine in the cytosol. RXN0-5055, encoded by (EsuBft481_9) or (EsuBft218_9) or (EsuBft161_11) or (EsuBft748_6) or (EsuBft70_15) or (EsuBft172_2) or (EsuBft654_4) or (EsuBft752_10).

Genes: EsuBft55_6, EsuBft175_9, EsuBft371_7, EsuBft784_8, EsuBft957_16, EsuBft2752_4, EsuBft55_8, EsuBft55_7, EsuBft371_8, EsuBft161_11, EsuBft172_2, EsuBft218_9, EsuBft748_6, EsuBft204_28, EsuBft1441_2, EsuBft639_5, EsuBft162_3, EsuBft654_9, EsuBft639_2, EsuBft654_7, EsuBft639_3, EsuBft654_6, EsuBft639_4, EsuBft654_8, EsuBft654_4, EsuBft654_5, EsuBft1441_3, EsuBft162_2, EsuBft374_14, EsuBft481_9, EsuBft70_15, EsuBft70_16, EsuBft1484_6, EsuBft1203_2, EsuBft359_6, EsuBft2319_2, EsuBft1627_5, EsuBft1627_4, EsuBft169_12, EsuBft925_7, EsuBft147_23, EsuBft327_7, EsuBft327_5, EsuBft327_6, EsuBft752_10, EsuBft639_11, EsuBft3642_2, EsuBft3642_3, EsuBft3215_2, EsuBft879_7, EsuBft949_6, EsuBft949_8, EsuBft3942_2, EsuBft949_7, EsuBft3215_3, EsuBft639_13, EsuBft639_12, EsuBft3215_4, EsuBft879_8